Fanconi-Bickel Syndrome (SMP0125708)

Organism: Homo sapiens
Category: Disease

Summary
Fanconi-Bickel Syndrome is a syndrome first described in 1949, by Falconi and Bickel, where the body is missing a glucose transport, causing glycogen stores to accumulate and cause symptoms such as swelling of the liver and spleen, rickets, and failure to thrive. Hypoglycemia may occur in between meals for patients with this condition. This condition happens through a mutation on the SLC2A2 gene, which has the instructions on how to create a protein which is the glucose-transporter protein 2 (GLUT2). GLUT2 does not work properly when there is an SLC2A2 gene mutation, which makes glycogen build up in the liver and kidneys, causing the symptoms of this condition.

Reactions among these elements
1. α-D-Glucose + Adenosine triphosphate => Glucose 6-phosphate + Adenosine diphosphate; catalysed by Hexokinase-2 (HK2)
2. Glucose 6-phosphate + Water <=> D-Glucose + Phosphate; catalysed by Glucose-6-phosphatase (G6PC1), Glucose-6-phosphate isomerase
3. D-Glucose + Adenosine triphosphate => Glucose 6-phosphate + Adenosine diphosphate; catalysed by Hexokinase-2 (HK2)
4. Glucose 1-phosphate + Water => D-Glucose + Phosphate; catalysed by Glucose-6-phosphatase (G6PC1)
5. α-D-Glucose + Phosphate => Glucose 6-phosphate + Water; catalysed by Glucose-6-phosphatase (G6PC1)
6. Adenosine triphosphate + Pyruvic acid <=> Adenosine diphosphate + Phosphoenolpyruvic acid; catalysed by Pyruvate kinase PKLR (PKLR)
7. α-D-Glucose <=> β-D-Glucose; catalysed by Aldose 1-epimerase (GALM)
8. Adenosine triphosphate + β-D-Glucose => Adenosine diphosphate + β-D-Glucose 6-phosphate; catalysed by Hexokinase-2 (HK2)
9. β-D-Glucose 6-phosphate <=> Glucose 6-phosphate; catalysed by Glucose-6-phosphate isomerase (GPI), Aldose 1-epimerase, glucose-6-phosphate isomerase
10. β-D-Glucose 6-phosphate <=> Fructose 6-phosphate; catalysed by Glucose-6-phosphate isomerase (GPI)
11. Fructose 6-phosphate + Adenosine triphosphate => Fructose 1,6-bisphosphate + Adenosine diphosphate; catalysed by 6-phosphofructokinase, muscle type (PFKM)
12. Fructose 1,6-bisphosphate <=> Dihydroxyacetone phosphate + D-Glyceraldehyde 3-phosphate; catalysed by Fructose-bisphosphate aldolase A (ALDOA)
13. Dihydroxyacetone phosphate <=> D-Glyceraldehyde 3-phosphate; catalysed by Triosephosphate isomerase (TPI1), triosephosphate isomerase
14. D-Glyceraldehyde 3-phosphate + NAD + Phosphoric acid <=> Glyceric acid 1,3-biphosphate + NADH; catalysed by Glyceraldehyde-3-phosphate dehydrogenase (GAPDH)
15. Glyceric acid 1,3-biphosphate <=> 2,3-Diphosphoglyceric acid; catalysed by Bisphosphoglycerate mutase (BPGM)
16. 2,3-Diphosphoglyceric acid + Water <=> 3-Phosphoglyceric acid + Phosphate; catalysed by Phosphoglycerate mutase 1 (PGAM1), Bisphosphoglycerate mutase (BPGM)
17. 3-Phosphoglyceric acid <=> 2-Phospho-D-glyceric acid; catalysed by Phosphoglycerate mutase 2 (PGAM2)
18. 2-Phospho-D-glyceric acid <=> Phosphoenolpyruvic acid + Water; catalysed by Alpha-enolase (ENO1)
19. Glyceric acid 1,3-biphosphate + Adenosine diphosphate => 3-Phosphoglyceric acid + Adenosine triphosphate; catalysed by Phosphoglycerate kinase 1 (PGK1)
20. D-Glyceraldehyde 3-phosphate + NAD => Glyceric acid 1,3-biphosphate + Phosphate + NADH; catalysed by Glyceraldehyde-3-phosphate dehydrogenase (GAPDH)
21. Fructose 6-phosphate => Fructose 1,6-bisphosphate; catalysed by 6-phosphofructokinase, muscle type
22. Fructose 6-phosphate <=> Glucose 6-phosphate; catalysed by Glucose-6-phosphate isomerase (GPI)

Proteins
Solute carrier family 2, facilitated glucose transporter member 2 (SLC2A2, P11168); Hexokinase-2 (HK2, P52789); Aldose 1-epimerase (GALM, Q96C23); Glucose-6-phosphate isomerase (GPI, P06744); 6-phosphofructokinase, muscle type (PFKM, P08237); Fructose-bisphosphate aldolase A (ALDOA, P04075); Triosephosphate isomerase (TPI1, P60174); Glucose-6-phosphatase (G6PC1, P35575); Glyceraldehyde-3-phosphate dehydrogenase (GAPDH, P04406); Bisphosphoglycerate mutase (BPGM, P07738); Phosphoglycerate kinase 1 (PGK1, P00558); Phosphoglycerate mutase 1 (PGAM1, P18669); Phosphoglycerate mutase 2 (PGAM2, P15259); Alpha-enolase (ENO1, P06733); Pyruvate kinase isozymes R/L (PKLR, P30613)

Compounds and other labels in the diagram
2,3-Diphosphoglyceric acid; 2-Phospho-D-glyceric acid; 3-Phosphoglyceric acid; Adenosine diphosphate; Adenosine triphosphate; D-Glucose; D-Glyceraldehyde 3-phosphate; Dihydroxyacetone phosphate; Fructose 1,6-bisphosphate; Fructose 6-phosphate; Glucose 1-phosphate; Glucose 6-phosphate; Glyceric acid 1,3-biphosphate; Liver; Magnesium; NAD; NADH; Phosphate; Phosphoenolpyruvic acid; Phosphoric acid; Potassium; Pyruvate; Pyruvic acid; Starch; Sucrose; Thiamine; Water; α-D-Glucose; β-D-Glucose; β-D-Glucose 6-phosphate

References
PMID 9809815, PMID 11949937, PMID 23185017, PMID 8250948, PMID 8786021, PMID 14702039, PMID 15815621